One subsystem of EMBL GEMs Flavobacterium terrae DSM 18829, a genome-scale metabolic model of Flavobacterium terrae DSM 18829: 3 reactions and 3 genes.
The model file names no subsystems; reactions are grouped by the subsystem or pathway that their identifiers have in BiGG, VMH, KEGG or MetaCyc, so a group may be only a fragment of its pathway.

- FMN + H2O → Phosphate + Riboflavin in the cytosol. ACP1 FMN (EC 3.1.3.2), encoded by WP_073308837.1.
- GTP + 3 H2O → Formate + 2 H+ + Diphosphate + 2 5 Diamino 6 hydroxy 4 5 phosphoribosylamino pyrimidine in the cytosol. GTP cyclohydrolase II, encoded by WP_073310848.1.
- H+ + H2O + 2 5 Diamino 6 hydroxy 4 5 phosphoribosylamino pyrimidine → 5-Amino-6-(5'-phosphoribosylamino)uracil + Ammonium in the cytosol. Diaminohydroxyphosphoribosylaminopyrimidine deaminase, encoded by WP_073309888.1.

Subsystem: Riboflavin metabolism